Pentose phosphate pathway in Streptococcus rubneri

Class: Carbohydrate degradation. Proteins placed by automatic annotation (unreviewed entries).

Sub-pathway: D-ribose 5-phosphate from D-ribulose 5-phosphate (non-oxidative stage)
Step 1 of 1: ribose-5-phosphate isomerase (EC 5.3.1.6). Genes: rpiA (E5S68_02215, A0A4Z1DWQ2)
  aldehydo-D-ribose 5-phosphate = D-ribulose 5-phosphate [RHEA:14657]

Sub-pathway: D-ribulose 5-phosphate from D-glucose 6-phosphate (oxidative stage)
Step 1 of 3: glucose-6-phosphate dehydrogenase (NADP(+)) (EC 1.1.1.49); glucose-6-phosphate dehydrogenase [NAD(P)(+)] (EC 1.1.1.363). Genes: zwf (E5S68_04905, A0A4Z1DXT2)
  D-glucose 6-phosphate + NADP(+) = 6-phospho-D-glucono-1,5-lactone + NADPH + H(+) [RHEA:15841]
Step 3 of 3: phosphogluconate dehydrogenase (NADP(+)-dependent, decarboxylating) (EC 1.1.1.44). Genes: gndA (E5S68_05650, A0A4Z1DUR5)
  6-phospho-D-gluconate + NADP(+) = D-ribulose 5-phosphate + CO2 + NADPH [RHEA:10116]
